One subsystem of SRR22360836_bin.4 (ParkinsonLab/Chicken_microbiome), a genome-scale metabolic model of Massilicoli timonensis: 4 reactions and 2 genes.
The model file names no subsystems; reactions are grouped by the subsystem or pathway that their identifiers have in BiGG, VMH, KEGG or MetaCyc, so a group may be only a fragment of its pathway.

1. UDP-N-acetyl-D-glucosamine 2-epimerase, EC 5.1.3.14
   H2O + UDP-N-acetylglucosamine → UDP + N-Acetyl-D-mannosamine  (cytosol)
   Genes: k141_47060_1936_827

2. UDP-N-acetyl-D-glucosamine 2-epimerase, EC 5.1.3.14
   UDP-N-acetylglucosamine ⇌ UDP-N-acetyl-D-mannosamine  (cytosol)
   Genes: k141_47060_1936_827

3. N-acetyl-D-mannosamine N-acetylmannosaminohydrolase, EC 5.1.3.14
   H2O + UDP-N-acetyl-D-mannosamine → UDP + N-Acetyl-D-mannosamine  (cytosol)
   Genes: k141_47060_1936_827

4. UDP-N-acetyl-D-glucosamine:undecaprenyl-phosphate N-acetyl-D-glucosamine phosphotransferase, EC 2.7.8.33
   UDP-N-acetylglucosamine + Undecaprenylphosphate ⇌ UMP + Undecaprenyl diphospho N-acetyl-glucosamine  (cytosol)
   Genes: k141_30063_753_1814

Genes: k141_47060_1936_827, k141_30063_753_1814

Subsystem: poly(ribitol phosphate) wall teichoic acid biosynthesis II (S. aureus)